Geranylgeranyldiphosphate biosynthesis II (plastidic)

Organism: Corchorus olitorius
Source: Plant Reactome R-COL-1119545; GO: geranylgeranyl diphosphate biosynthetic process (GO:0033386)

Inferred computationally, by protein orthology, from the curated rice pathway; names of forms and residue numbers follow that pathway's proteins.

Part of: Secondary metabolism

Steps:

1. 3-phosphoshikimate 1-carboxyvinyltransferase
Inputs: IPPP + FAPP
Outputs: geranylgeranyl diphosphate + PPi
Location: plastid stroma
Catalyst: 3-phosphoshikimate 1-carboxyvinyltransferase, geranylgeranyl diphosphate synthase activity (EC 2.5.1.29)
Where:
  IPPP = isopentenyl diphosphate(3-)
  FAPP = 2-trans,6-trans-farnesyl diphosphate(3-)
  geranylgeranyl diphosphate = 2-trans,6-trans,10-trans-geranylgeranyl diphosphate
  3-phosphoshikimate 1-carboxyvinyltransferase = any of A0A1R3IRX7, A0A1R3HHH0

Genes (2): A0A1R3HHH0, A0A1R3IRX7